AMP biosynthesis via salvage pathway in Kaistella treverensis

Class: Purine metabolism. Proteins placed by automatic annotation (unreviewed entries).

Sub-pathway: AMP from ADP
Step 1 of 1: adenylate kinase (EC 2.7.4.3). Genes: adk (SAMN05421638_0826, A0A1I3KIM7)
  AMP + ATP = 2 ADP [RHEA:12973]

Sub-pathway: AMP from adenine
Step 1 of 1: adenine phosphoribosyltransferase (EC 2.4.2.7). Genes: apt (SAMN05421638_1543, A0A1I3M5S4)
  AMP + diphosphate = 5-phospho-alpha-D-ribose 1-diphosphate + adenine [RHEA:16609]
